Organism: Brassica rapa
Source: MapMan bin assignment (PLAZA 5.0)

Genes assigned to this bin (1):
- BraA02t05771Z

MapMan bin: Coenzyme metabolism > FMN/FAD biosynthesis > monofunctional GTP cyclohydrolase II (RibA)
Identifier: 7.10.2
Parent bin: Coenzyme metabolism > FMN/FAD biosynthesis
